# Valine, leucine and isoleucine biosynthesis - Aerophototrophica crusticola
KEGG pathway acru00290
Organism: Aerophototrophica crusticola (Prokaryotes > Bacteria > Alphaproteobacteria > Aerophototrophica)
Derived from the reference map by orthology, which does not show that the pathway is active here.
Only part of this genome's gene assignments is listed here.
Class: Metabolism > Amino acid metabolism

Valine/isoleucine biosynthesis, pyruvate => valine / 2-oxobutanoate => isoleucine (module M00019, complete in this genome):
1) Pyruvate => (S)-2-Acetolactate. (S)-2-Acetolactate + CO2 <=> 2 Pyruvate (R00226, EC 2.2.1.6). Catalysed by acetolactate synthase I/II/III large subunit: HHL28_10870; acetolactate synthase I/III small subunit: ilvN (HHL28_10865).
2) (S)-2-Acetolactate <=> 3-Hydroxy-3-methyl-2-oxobutanoic acid (R05071, EC 1.1.1.86). Catalysed by ketol-acid reductoisomerase: ilvC (HHL28_10845).
3) 3-Hydroxy-3-methyl-2-oxobutanoic acid <=> (R)-2,3-Dihydroxy-3-methylbutanoate. (R)-2,3-Dihydroxy-3-methylbutanoate + NADP+ <=> 3-Hydroxy-3-methyl-2-oxobutanoic acid + NADPH + H+ (R04440, EC 1.1.1.86). Catalysed by ketol-acid reductoisomerase: ilvC.
- Alternative to steps 2-3: (S)-2-Acetolactate => (R)-2,3-Dihydroxy-3-methylbutanoate. (R)-2,3-Dihydroxy-3-methylbutanoate + NADP+ <=> (S)-2-Acetolactate + NADPH + H+ (R04439, EC 1.1.1.86). Catalysed by ketol-acid reductoisomerase: ilvC.
4) (R)-2,3-Dihydroxy-3-methylbutanoate => 3-Methyl-2-oxobutanoic acid. (R)-2,3-Dihydroxy-3-methylbutanoate <=> 3-Methyl-2-oxobutanoic acid + H2O (R04441, EC 4.2.1.9). Catalysed by dihydroxy-acid dehydratase: ilvD (HHL28_07180).
5) 3-Methyl-2-oxobutanoic acid => L-Valine. L-Valine + 2-Oxoglutarate <=> 3-Methyl-2-oxobutanoic acid + L-Glutamate (R01214, EC 2.6.1.42). Catalysed by branched-chain amino acid aminotransferase: HHL28_10325.
6) New starting compound: 2-Oxobutanoate => (S)-2-Aceto-2-hydroxybutanoate. Pyruvate + 2-Oxobutanoate <=> (S)-2-Aceto-2-hydroxybutanoate + CO2 (R08648, EC 2.2.1.6). Catalysed by acetolactate synthase I/II/III large subunit: HHL28_10870; acetolactate synthase I/III small subunit: ilvN.
7) (S)-2-Aceto-2-hydroxybutanoate <=> (R)-3-Hydroxy-3-methyl-2-oxopentanoate (R05069, EC 1.1.1.86). Catalysed by ketol-acid reductoisomerase: ilvC.
8) (R)-3-Hydroxy-3-methyl-2-oxopentanoate <=> (R)-2,3-Dihydroxy-3-methylpentanoate. (R)-2,3-Dihydroxy-3-methylpentanoate + NADP+ <=> (R)-3-Hydroxy-3-methyl-2-oxopentanoate + NADPH + H+ (R05068, EC 1.1.1.86). Catalysed by ketol-acid reductoisomerase: ilvC.
9) (R)-2,3-Dihydroxy-3-methylpentanoate => (S)-3-Methyl-2-oxopentanoic acid. (R)-2,3-Dihydroxy-3-methylpentanoate <=> (S)-3-Methyl-2-oxopentanoic acid + H2O (R05070, EC 4.2.1.9). Catalysed by dihydroxy-acid dehydratase: ilvD.
10) (S)-3-Methyl-2-oxopentanoic acid => L-Isoleucine. L-Isoleucine + 2-Oxoglutarate <=> (S)-3-Methyl-2-oxopentanoic acid + L-Glutamate (R02199, EC 2.6.1.42). Catalysed by branched-chain amino acid aminotransferase: HHL28_10325.

Leucine biosynthesis, 2-oxoisovalerate => 2-oxoisocaproate (module M00432, partly present):
1) 3-Methyl-2-oxobutanoic acid + Acetyl-CoA => alpha-Isopropylmalate. alpha-Isopropylmalate + CoA <=> Acetyl-CoA + 3-Methyl-2-oxobutanoic acid + H2O (R01213, EC 2.3.3.13). Catalysed by 2-isopropylmalate synthase: HHL28_10835.
2) alpha-Isopropylmalate <=> (2R,3S)-3-Isopropylmalate. alpha-Isopropylmalate <=> 2-Isopropylmaleate + H2O (R03968, EC 4.2.1.33). Catalysed by 3-isopropylmalate/(R)-2-methylmalate dehydratase small subunit: leuD (HHL28_01175). Then: (2R,3S)-3-Isopropylmalate <=> 2-Isopropylmaleate + H2O (R04001, EC 4.2.1.33). Catalysed by 3-isopropylmalate/(R)-2-methylmalate dehydratase small subunit: leuD.
3) (2R,3S)-3-Isopropylmalate => 4-Methyl-2-oxopentanoate. (2R,3S)-3-Isopropylmalate + NAD+ <=> (2S)-2-Isopropyl-3-oxosuccinate + NADH + H+ (R04426, EC 1.1.1.85). Catalysed by 3-isopropylmalate dehydrogenase: leuB (HHL28_01170). Then: 4-Methyl-2-oxopentanoate + CO2 <=> (2S)-2-Isopropyl-3-oxosuccinate (R01652). Non-enzymatic.

Further reactions:
- (R)-2-Methylmalate => 2-Methylmaleate. (R)-2-Methylmalate <=> 2-Methylmaleate + H2O (R03896, EC 4.2.1.35). Catalysed by 3-isopropylmalate/(R)-2-methylmalate dehydratase small subunit: leuD.
- 2-Methylmaleate => D-erythro-3-Methylmalate. 2-Methylmaleate + H2O <=> D-erythro-3-Methylmalate (R03898, EC 4.2.1.35). Catalysed by 3-isopropylmalate/(R)-2-methylmalate dehydratase small subunit: leuD.
- D-erythro-3-Methylmalate => 2-Oxobutanoate. 2-Oxobutanoate + CO2 + NADH + H+ <=> D-erythro-3-Methylmalate + NAD+ (R00994, EC 1.1.1.85). Catalysed by 3-isopropylmalate dehydrogenase: leuB.
- L-Leucine <=> 4-Methyl-2-oxopentanoate. L-Leucine + 2-Oxoglutarate <=> 4-Methyl-2-oxopentanoate + L-Glutamate (R01090, EC 2.6.1.42). Catalysed by branched-chain amino acid aminotransferase: HHL28_10325.

Modules complete in this genome:
- Valine/isoleucine biosynthesis, pyruvate => valine / 2-oxobutanoate => isoleucine (M00019)
- Isoleucine biosynthesis, threonine => 2-oxobutanoate => isoleucine (M00570)
